A KEGG organism pathway
Organism: Lolium perenne (perennial ryegrass) (Eukaryotes > Plants > Monocots > Grass family)
Derived from the reference map by orthology, which does not show that the pathway is active here.

## Interactions and regulation (reference wiring, genes placed by orthology)
* 127323214 [NCBP1] binds 127307135 [NCBP2] and 127333755 [UPF1].
* The complex of 127308432 [CPSF3] + 127319717 [CPSF2] + 127331244 [CPSF1] + 127312144 [CPSF4] binds the complex of 127345776 [PFS2] + 127293902 [WDR82] + 127296062 [PPP1C] group (127296062 [PPP1C], 127305309 [PPP1C], 127318088 [PPP1C], 127318550 [PPP1C], 127327095 [PPP1C], 127330363 [PPP1C], 127333954 [PPP1C], 127346826 [PPP1C], 127347263 [PPP1C], 127349201 [PPP1C], 127349347 [PPP1C]) + 127299703 [SSU72].
* 127343450 [SYMPK] binds the complex of 127292798 [CSTF1] + 127294185 [CSTF2] + 127299180 [CSTF3].
* 127293262 [ETF1] group (127293262 [ETF1], 127316637 [ETF1], 127343600 [ETF1], 127345657 [ETF1]) binds the complex of 127333755 [UPF1] + 127325727 [UPF2]/127335638 [UPF2] + 127334934 [UPF3].
* The complex of 127333755 [UPF1] + 127325727 [UPF2]/127335638 [UPF2] + 127334934 [UPF3] binds 127298973 [ERF3]/127331297 [ERF3]/127343563 [ERF3].
* 127293666 [SMG1] binds 127292294 [PPP2C] group (127292294 [PPP2C], 127296875 [PPP2C], 127302154 [PPP2C], 127307729 [PPP2C], 127313282 [PPP2C], 127322039 [PPP2C], 127300389 [PPP2R1], 127300392 [PPP2R1], 127341444 [PPP2R1], 127348141 [PPP2R3]) and 127300304 [SMG7].
* 127293666 [SMG1] activates 127333755 [UPF1] by phosphorylation and binding.
* 127300304 [SMG7] binds 127333755 [UPF1].
* 127336382 [HBS1]/127337130 [HBS1] binds 127327791 [PELO].

## Genes
* 127326236: mRNA cap guanine-N7 methyltransferase 1 [K00565; EC 2.1.1.56]
* 127335668: mRNA cap guanine-N7 methyltransferase 2 [K00565; EC 2.1.1.56]
* 127293262: eukaryotic peptide chain release factor subunit 1-3 [K03265]
* 127316637: eukaryotic peptide chain release factor subunit 1-2 [K03265]
* 127343600: eukaryotic peptide chain release factor subunit 1-3 [K03265]
* 127345657: eukaryotic peptide chain release factor subunit 1-2 [K03265]
* 127298973: uncharacterized protein [K03267]
* 127331297: uncharacterized protein [K03267]
* 127343563: uncharacterized protein [K03267]
* 127300389: uncharacterized protein isoform X1 [K03456]
* 127300392: serine/threonine-protein phosphatase 2A 65 kDa regulatory subunit A beta isoform isoform X1 [K03456]
* 127341444: uncharacterized protein [K03456]
* 127292294: serine/threonine-protein phosphatase PP2A-2 catalytic subunit [K04382; EC 3.1.3.16]
* 127296875: serine/threonine-protein phosphatase PP2A-4 catalytic subunit-like [K04382; EC 3.1.3.16]
* 127302154: serine/threonine-protein phosphatase PP2A-2 catalytic subunit-like isoform X1 [K04382; EC 3.1.3.16]
* 127307729: serine/threonine-protein phosphatase PP2A-3 catalytic subunit [K04382; EC 3.1.3.16]
* 127313282: serine/threonine-protein phosphatase PP2A-1 catalytic subunit [K04382; EC 3.1.3.16]
* 127322039: serine/threonine-protein phosphatase PP2A-2 catalytic subunit-like isoform X1 [K04382; EC 3.1.3.16]
* 127343450: uncharacterized protein isoform X1 [K06100]
* 127296062: serine/threonine-protein phosphatase PP1 [K06269; EC 3.1.3.16]
* 127305309: serine/threonine-protein phosphatase PP1 [K06269; EC 3.1.3.16]
* 127318088: serine/threonine-protein phosphatase PP1 [K06269; EC 3.1.3.16]
* 127318550: serine/threonine-protein phosphatase PP1-like [K06269; EC 3.1.3.16]
* 127327095: serine/threonine-protein phosphatase PP1-like [K06269; EC 3.1.3.16]
* 127330363: serine/threonine-protein phosphatase PP1-like [K06269; EC 3.1.3.16]
* 127333954: uncharacterized protein LOC127333954 [K06269; EC 3.1.3.16]
* 127346826: uncharacterized protein LOC127346826 [K06269; EC 3.1.3.16]
* 127347263: uncharacterized protein LOC127347263 [K06269; EC 3.1.3.16]
* 127349201: serine/threonine-protein phosphatase PP1-like [K06269; EC 3.1.3.16]
* 127349347: serine/threonine-protein phosphatase PP1 isozyme 2-like [K06269; EC 3.1.3.16]
* 127327791: protein PELOTA 1-like [K06965]
* 127293666: uncharacterized protein LOC127293666 [K08873; EC 2.7.11.1]
* 127348141: probable serine/threonine-protein phosphatase 2A regulatory subunit B'' subunit TON2 [K11583]
* 127327931: DEAD-box ATP-dependent RNA helicase 15-like isoform X1 [K12812; EC 5.6.2.7]
* 127342656: DEAD-box ATP-dependent RNA helicase 15 [K12812; EC 5.6.2.7]
* 127332073: apoptotic chromatin condensation inducer in the nucleus [K12875]
* 127332074: apoptotic chromatin condensation inducer in the nucleus [K12875]
* 127332313: apoptotic chromatin condensation inducer in the nucleus [K12875]
* 127292233: RNA-binding protein 8A [K12876]
* 127346944: RNA-binding protein 8A [K12876]
* 127314200: protein mago nashi [K12877]
* 127334670: protein mago nashi [K12877]
* 127294675: THO complex subunit 4 [K12881]
* 127294796: THO complex subunit 4 [K12881]
* 127295971: THO complex subunit 4 [K12881]
* 127300224: THO complex subunit 4 [K12881]
* 127317358: THO complex subunit 4 [K12881]
* 127318666: THO complex subunit 4 [K12881]
* 127333538: THO complex subunit 4 [K12881]
* 127323214: nuclear cap-binding protein subunit 1 [K12882]
* 127307135: nuclear cap-binding protein subunit 2 [K12883]
* 127302224: eukaryotic initiation factor 4A-III homolog A-like [K13025; EC 5.6.2.7]
* 127326806: eukaryotic initiation factor 4A-III homolog A [K13025; EC 5.6.2.7]
* 127337136: eukaryotic initiation factor 4A-III homolog A-like [K13025; EC 5.6.2.7]
* 127341286: RNA-binding protein FUS [K13098]
* 127293277: pinin [K13114]
* 127296039: serine/arginine repetitive matrix protein 1 [K13171]
* 127294073: uncharacterized protein LOC127294073 [K13917; EC 2.7.7.50, 3.6.1.74]
* 127332547: uncharacterized protein LOC127332547 [K13917; EC 2.7.7.50, 3.6.1.74]
* 127296144: partner of Y14 and mago [K14294]
* 127308665: histone deacetylase complex subunit SAP18 [K14324]
* 127345930: RNA-binding protein with serine-rich domain 1 [K14325]
* 127333755: regulator of nonsense transcripts 1 homolog isoform X1 [K14326; EC 5.6.2.5, 5.6.2.3]
* 127325727: regulator of nonsense transcripts 2 [K14327]
* 127335638: regulator of nonsense transcripts 2 [K14327]
* 127334934: regulator of nonsense transcripts 3 [K14328]
* 127293655: nuclear poly(A) polymerase 1-like [K14376; EC 2.7.7.19]
* 127295556: nuclear poly(A) polymerase 3-like [K14376; EC 2.7.7.19]
* 127307835: nuclear poly(A) polymerase 4-like [K14376; EC 2.7.7.19]
* 127313150: nuclear poly(A) polymerase 4-like isoform X1 [K14376; EC 2.7.7.19]
* 127330733: nuclear poly(A) polymerase 2-like [K14376; EC 2.7.7.19]
* 127331421: nuclear poly(A) polymerase 3-like [K14376; EC 2.7.7.19]
* 127336112: nuclear poly(A) polymerase 4-like [K14376; EC 2.7.7.19]
* 127346084: nuclear poly(A) polymerase 4-like [K14376; EC 2.7.7.19]
* 127307728: protein CLP1 homolog [K14399; EC 2.7.1.78]
* 127331244: cleavage and polyadenylation specificity factor subunit 1 [K14401]
* 127319717: cleavage and polyadenylation specificity factor subunit 2 [K14402]
* 127308432: cleavage and polyadenylation specificity factor subunit 3 [K14403; EC 3.1.27.-]
* 127312144: zinc finger CCCH domain-containing protein 45 [K14404]
* 127292798: cleavage stimulation factor subunit 1 [K14406]
* 127294185: cleavage stimulation factor subunit 2 [K14407]
* 127299180: cleavage stimulation factor subunit 3 [K14408]
* 127300304: protein SMG7 [K14409]
* 127336382: uncharacterized protein isoform X1 [K14416]
* 127337130: uncharacterized protein [K14416]
* 127293902: protein ANTHESIS POMOTING FACTOR 1 [K14962]
* 127345776: polyadenylation factor subunit 2 [K15542]
* 127299703: uncharacterized protein LOC127299703 [K15544; EC 3.1.3.16]
* 127296791: DEAD-box ATP-dependent RNA helicase 38 [K18655; EC 5.6.2.7]
* 127307317: nucleoporin GLE1 [K18723]

The pathway described above: mRNA surveillance pathway - Lolium perenne (perennial ryegrass)
KEGG pathway lper03015
Class: Genetic Information Processing > Translation
